Gluconeogenesis in Methylogaea oryzae

Class: Carbohydrate biosynthesis. Proteins placed by automatic annotation (unreviewed entries).

Member: glucose-6-phosphate isomerase (EC 5.3.1.9). Genes: pgi (MoryE10_31350, A0A8D4VU31)
  alpha-D-glucose 6-phosphate = beta-D-fructose 6-phosphate [RHEA:11816]
Member: triose-phosphate isomerase (EC 5.3.1.1). Genes: tpiA-1 (MoryE10_08510, A0A8D5ALL6)
  D-glyceraldehyde 3-phosphate = dihydroxyacetone phosphate [RHEA:18585]
